Organism: Mus musculus (translated from human by orthology)

Regulation collected from pathway and interaction resources:
Signalling regulators without a cited paper, each activates [this gene product]: Rtn3 [Wang]
Binding partners, no direction known: Atp5mf [HPRD, SPIKE; PMID 16169070]; Cops6 [HPRD, SPIKE; PMID 16169070]; Eef1g [HPRD, SPIKE; PMID 16169070]; Eif6 [HPRD, SPIKE; PMID 16169070]; Gdf9 [HPRD, SPIKE; PMID 16169070]; Kat5 [HPRD, SPIKE; PMID 16169070]; Pola2 [HPRD, SPIKE; PMID 16169070]; Ptn [HPRD, SPIKE; PMID 16169070, 16713569]; Setdb1 [HPRD, SPIKE; PMID 16169070]

Target: Creld1
Identifier: Q91XD7
Protein name: Protein disulfide isomerase Creld1